Organism: Durio zibethinus
Source: MapMan bin assignment (PLAZA 5.0)

Genes assigned to this bin (1):
- Duzib205G0588

MapMan bin: Protein modification > targeting peptide maturation > mitochondrion > mitochondrial intermediate peptidase (OCT1/MIP)
Identifier: 18.11.2.4
Parent bin: Protein modification > targeting peptide maturation > mitochondrion
